Mismatch repair - Mycolicibacter terrae
KEGG pathway mter03430
Organism: Mycolicibacter terrae (Prokaryotes > Bacteria > Actinomycetota > Mycolicibacter)
Derived from the reference map by orthology, which does not show that the pathway is active here.
Class: Genetic Information Processing > Replication and repair

DNA mismatch repair (MMR) is a highly conserved biological pathway that plays a key role in maintaining genomic stability. MMR corrects DNA mismatches generated during DNA replication, thereby preventing mutations from becoming permanent in dividing cells. MMR also suppresses homologous recombination and was recently shown to play a role in DNA damage signaling. Defects in MMR are associated with genome-wide instability, predisposition to certain types of cancer including HNPCC, resistance to certain chemotherapeutic agents, and abnormalities in meiosis and sterility in mammalian systems. The Escherichia coli MMR pathway has been extensively studied and is well characterized. In E. coli, the mismatch-activated MutS-MutL-ATP complex licenses MutH to incise the nearest unmethylated GATC sequence. UvrD and an exonuclease generate a gap. This gap is filled by pol III and DNA ligase. The GATC sites are then methylated by Dam. Several human MMR proteins have been identified based on their homology to E. coli MMR proteins. These include human homologs of MutS and MutL. Although E. coli MutS and MutL proteins are homodimers, human MutS and MutL homologs are heterodimers. The role of hemimethylated dGATC sites as a signal for strand discrimination is not conserved from E. coli to human. Human MMR is presumed to be nick-directed in vivo, and is thought to discriminate daughter and template strands using a strand-specific nick.

Genes
uvrD1 (4434518_00858): ATP-dependent DNA helicase II UvrD1 [K03657; EC 5.6.2.4]
uvrD2 (4434518_02841): ATP-dependent DNA helicase II UvrD2 [K03657; EC 5.6.2.4]
pcrA_1 (4434518_02845): ATP-dependent DNA helicase [K03657; EC 5.6.2.4]
xseA (4434518_01042): exodeoxyribonuclease VII large subunit [K03601; EC 3.1.11.6]
xseB (4434518_01041): exodeoxyribonuclease VII small subunit [K03602; EC 3.1.11.6]
ssb_1 (4434518_01320): single-stranded DNA-binding protein [K03111]
ssb_2 (4434518_04214): single-strand binding protein Ssb [K03111]
dnaE (4434518_02099): DNA polymerase III subunit alpha [K02337; EC 2.7.7.7]
dnaN (4434518_00002): DNA polymerase III subunit beta [K02338; EC 2.7.7.7]
dnaX (4434518_03956): DNA polymerase III subunit gamma/tau [K02343; EC 2.7.7.7]
holA (4434518_01398): DNA polymerase III subunit delta [K02340; EC 2.7.7.7]
holB (4434518_03802): DNA polymerase III subunit delta' [K02341; EC 2.7.7.7]
polC_1 (4434518_01541): DNA polymerase [K02342; EC 2.7.7.7]
polC_2 (4434518_01639): Exonuclease family protein [K02342; EC 2.7.7.7]
dnaQ (4434518_03941): DNA polymerase III subunit epsilon [K02342; EC 2.7.7.7]
ligA (4434518_02687): NAD-dependent DNA ligase LigA [K01972; EC 6.5.1.2]
